Beta-ketoadipate pathway in Modestobacter versicolor

Class: Aromatic compound metabolism. Proteins placed by automatic annotation (unreviewed entries).

Sub-pathway: 5-oxo-4,5-dihydro-2-furylacetate from catechol
Step 3 of 3: muconolactone Delta-isomerase (EC 5.3.3.4). Genes: DMO24_13520 (A0A323V7Y2)
  (S)-muconolactone = (4,5-dihydro-5-oxofuran-2-yl)-acetate [RHEA:12348]
